MapMan bin: Lipid metabolism > phytosterol biosynthesis > phytosterol C4-demethylation complex
Species: Oryza sativa Kitaake
Database: MapMan bin assignment (PLAZA 5.0)
Identifier: 5.5.2
Parent bin: Lipid metabolism > phytosterol biosynthesis
Child terms with annotated genes: Lipid metabolism > phytosterol biosynthesis > phytosterol C4-demethylation complex > methylsterol monooxygenase component SMO1 (2); Lipid metabolism > phytosterol biosynthesis > phytosterol C4-demethylation complex > methylsterol monooxygenase component SMO2 (2); Lipid metabolism > phytosterol biosynthesis > phytosterol C4-demethylation complex > 3-beta hydroxysteroid dehydrogenase component CSD (2); Lipid metabolism > phytosterol biosynthesis > phytosterol C4-demethylation complex > sterone ketoreductase component SKR (6); Lipid metabolism > phytosterol biosynthesis > phytosterol C4-demethylation complex > scaffold protein component ERG28 (1)

Lipid metabolism > phytosterol biosynthesis > phytosterol C4-demethylation complex > methylsterol monooxygenase component SMO1 (2):
OsKitaake10g179200, OsKitaake03g008100

Lipid metabolism > phytosterol biosynthesis > phytosterol C4-demethylation complex > methylsterol monooxygenase component SMO2 (2):
- OsKitaake07g001200
- OsKitaake11g244500

Lipid metabolism > phytosterol biosynthesis > phytosterol C4-demethylation complex > 3-beta hydroxysteroid dehydrogenase component CSD (2):
OsKitaake09g165400, OsKitaake03g211500

Lipid metabolism > phytosterol biosynthesis > phytosterol C4-demethylation complex > sterone ketoreductase component SKR (6):
OsKitaake06g059500, OsKitaake03g337900, OsKitaake10g118700, OsKitaake07g189100, OsKitaake07g047300, OsKitaake07g047200

Lipid metabolism > phytosterol biosynthesis > phytosterol C4-demethylation complex > scaffold protein component ERG28 (1):
- OsKitaake12g222400
